Organism: Mycobacterium szulgai. Proteins placed by automatic annotation (unreviewed entries).

Sub-pathway: AMP from IMP
Step 1 of 2: adenylosuccinate synthase (EC 6.3.4.4). Genes: purA (AWC27_09075, A0A1X2DW85)
  IMP + L-aspartate + GTP = N(6)-(1,2-dicarboxyethyl)-AMP + GDP + phosphate + 2 H(+) [RHEA:15753]
Step 2 of 2: adenylosuccinate lyase (EC 4.3.2.2). Genes: AWC27_17190 (A0A1X2FL28)
  (2S)-2-[5-amino-1-(5-phospho-beta-D-ribosyl)imidazole-4-carboxamido]succinate = 5-amino-1-(5-phospho-beta-D-ribosyl)imidazole-4-carboxamide + fumarate [RHEA:23920]
  N(6)-(1,2-dicarboxyethyl)-AMP = fumarate + AMP [RHEA:16853]

Pathway: AMP biosynthesis via de novo pathway (purine metabolism) in Mycobacterium szulgai.
